# Carbon fixation in photosynthetic organisms - Agrobacterium radiobacter
KEGG pathway arai00710
Organism: Agrobacterium radiobacter (Prokaryotes > Bacteria > Alphaproteobacteria > Agrobacterium)
The steps and any description are KEGG's general ones. This genome's genes are matched to them by orthology.
Only part of this genome's gene assignments is listed here.
Class: Metabolism > Energy metabolism

## Reactions
* 3-Phospho-D-glyceroyl phosphate => D-Glyceraldehyde 3-phosphate. D-Glyceraldehyde 3-phosphate + Orthophosphate + NAD+ <=> 3-Phospho-D-glyceroyl phosphate + NADH + H+ (R01061, EC 1.2.1.12). Catalysed by glyceraldehyde 3-phosphate dehydrogenase (phosphorylating): gap (ACN9MK_20280).
* D-Glyceraldehyde 3-phosphate <=> Glycerone phosphate (R01015, EC 5.3.1.1). Catalysed by triosephosphate isomerase (TIM): tpiA (ACN9MK_06485).
* D-Fructose 6-phosphate + D-Glyceraldehyde 3-phosphate <=> D-Erythrose 4-phosphate + D-Xylulose 5-phosphate (R01067, EC 2.2.1.1). Catalysed by transketolase: ACN9MK_25890.
* D-Erythrose 4-phosphate + D-Fructose 6-phosphate => Sedoheptulose 7-phosphate + D-Glyceraldehyde 3-phosphate. Sedoheptulose 7-phosphate + D-Glyceraldehyde 3-phosphate <=> D-Erythrose 4-phosphate + D-Fructose 6-phosphate (R08575, EC 2.2.1.2). Catalysed by transaldolase: tal (ACN9MK_15650).
* Sedoheptulose 7-phosphate + D-Glyceraldehyde 3-phosphate <=> D-Ribose 5-phosphate + D-Xylulose 5-phosphate (R01641, EC 2.2.1.1). Catalysed by transketolase: ACN9MK_25890.
* D-Ribose 5-phosphate <=> D-Ribulose 5-phosphate (R01056, EC 5.3.1.6). Catalysed by ribose 5-phosphate isomerase A: rpiA (ACN9MK_06450).
* Oxaloacetate => (S)-Malate. (S)-Malate + NAD+ <=> Oxaloacetate + NADH + H+ (R00342, EC 1.1.1.37). Catalysed by malate dehydrogenase: mdh (ACN9MK_11610).
* Pyruvate => Phosphoenolpyruvate. ATP + Pyruvate + Orthophosphate <=> AMP + Phosphoenolpyruvate + Diphosphate (R00206, EC 2.7.9.1). Catalysed by pyruvate, orthophosphate dikinase: ppdK (ACN9MK_02200).
* Oxaloacetate => Phosphoenolpyruvate. ATP + Oxaloacetate <=> ADP + Phosphoenolpyruvate + CO2 (R00341, EC 4.1.1.49). Catalysed by phosphoenolpyruvate carboxykinase (ATP): ACN9MK_12765.
